UDP-N-acetyl-alpha-D-glucosamine biosynthesis in Bifidobacterium thermophilum RBL67

Class: Nucleotide-sugar biosynthesis. Proteins placed by automatic annotation (unreviewed entries).

Sub-pathway: UDP-N-acetyl-alpha-D-glucosamine from N-acetyl-alpha-D-glucosamine 1-phosphate
Step 1 of 1: UDP-N-acetylglucosamine diphosphorylase (EC 2.7.7.23); glucosamine-1-phosphate N-acetyltransferase (EC 2.3.1.157). Genes: glmU (D805_1734, M4REN9)
  N-acetyl-alpha-D-glucosamine 1-phosphate + UTP + H(+) = UDP-N-acetyl-alpha-D-glucosamine + diphosphate [RHEA:13509]
  alpha-D-glucosamine 1-phosphate + acetyl-CoA = N-acetyl-alpha-D-glucosamine 1-phosphate + CoA + H(+) [RHEA:13725]
